Organism: Oryza alta
Source: MapMan bin assignment (PLAZA 5.0)

Genes assigned to this bin (2):
- GWHGAZTO019348
- GWHGAZTO070971

MapMan bin: Vesicle trafficking > endocytic trafficking > ESCRT-mediated sorting > ESCRT-III complex > component VPS20
Identifier: 22.4.1.3.1
Parent bin: Vesicle trafficking > endocytic trafficking > ESCRT-mediated sorting > ESCRT-III complex
